A KEGG organism pathway
Organism: Pseudomonas veronii (Prokaryotes > Bacteria > other Gammaproteobacteria > Pseudomonas)
The steps and any description are KEGG's general ones. This genome's genes are matched to them by orthology.

## Reactions
* UDP-N-acetyl-alpha-D-glucosamine => UDP-N-acetyl-3-(1-carboxyvinyl)-D-glucosamine. Phosphoenolpyruvate + UDP-N-acetyl-alpha-D-glucosamine <=> UDP-N-acetyl-3-(1-carboxyvinyl)-D-glucosamine + Orthophosphate (R00660, EC 2.5.1.7). Catalysed by UDP-N-acetylglucosamine 1-carboxyvinyltransferase: PverR02_04785.
* UDP-N-acetyl-3-(1-carboxyvinyl)-D-glucosamine => UDP-N-acetylmuramate. UDP-N-acetylmuramate + NAD+ <=> UDP-N-acetyl-3-(1-carboxyvinyl)-D-glucosamine + NADH + H+ (R03191, EC 1.3.1.98). Catalysed by UDP-N-acetylmuramate dehydrogenase: PverR02_19165.
* UDP-N-acetylmuramate => UDP-N-acetylmuramoyl-L-alanine. ATP + UDP-N-acetylmuramate + L-Alanine <=> ADP + Orthophosphate + UDP-N-acetylmuramoyl-L-alanine (R03193, EC 6.3.2.8). Catalysed by UDP-N-acetylmuramate--alanine ligase: PverR02_05020.
* UDP-N-acetylmuramoyl-L-alanine => UDP-N-acetylmuramoyl-L-alanyl-D-glutamate. ATP + UDP-N-acetylmuramoyl-L-alanine + D-Glutamate <=> ADP + Orthophosphate + UDP-N-acetylmuramoyl-L-alanyl-D-glutamate (R02783, EC 6.3.2.9). Catalysed by UDP-N-acetylmuramoylalanine--D-glutamate ligase: murD (PverR02_05005).
* UDP-N-acetylmuramoyl-L-alanyl-gamma-D-glutamyl-L-lysine + D-Alanyl-D-alanine => UDPMurNAc(oyl-L-Ala-D-gamma-Glu-L-Lys-D-Ala-D-Ala). ATP + UDP-N-acetylmuramoyl-L-alanyl-gamma-D-glutamyl-L-lysine + D-Alanyl-D-alanine <=> ADP + Orthophosphate + UDPMurNAc(oyl-L-Ala-D-gamma-Glu-L-Lys-D-Ala-D-Ala) (R04573, EC 6.3.2.10). Catalysed by UDP-N-acetylmuramoyl-tripeptide--D-alanyl-D-alanine ligase: PverR02_04995.
* UDPMurNAc(oyl-L-Ala-D-gamma-Glu-L-Lys-D-Ala-D-Ala) + di-trans,poly-cis-Undecaprenyl phosphate => MurAc(oyl-L-Ala-D-gamma-Glu-L-Lys-D-Ala-D-Ala)-diphospho-undecaprenol. UDPMurNAc(oyl-L-Ala-D-gamma-Glu-L-Lys-D-Ala-D-Ala) + di-trans,poly-cis-Undecaprenyl phosphate <=> UMP + MurAc(oyl-L-Ala-D-gamma-Glu-L-Lys-D-Ala-D-Ala)-diphospho-undecaprenol (R05629, EC 2.7.8.13). Catalysed by phospho-N-acetylmuramoyl-pentapeptide-transferase: PverR02_05000.
* MurAc(oyl-L-Ala-D-gamma-Glu-L-Lys-D-Ala-D-Ala)-diphospho-undecaprenol => Undecaprenyl-diphospho-N-acetylmuramoyl-(N-acetylglucosamine)-L-alanyl-gamma-D-glutamyl-L-lysyl-D-alanyl-D-alanine. MurAc(oyl-L-Ala-D-gamma-Glu-L-Lys-D-Ala-D-Ala)-diphospho-undecaprenol + UDP-N-acetyl-alpha-D-glucosamine <=> Undecaprenyl-diphospho-N-acetylmuramoyl-(N-acetylglucosamine)-L-alanyl-gamma-D-glutamyl-L-lysyl-D-alanyl-D-alanine + UDP (R05662, EC 2.4.1.227). Catalysed by UDP-N-acetylglucosamine--N-acetylmuramyl-(pentapeptide) pyrophosphoryl-undecaprenol N-acetylglucosamine transferase: PverR02_05015.
* UDP-N-acetylmuramoyl-L-alanyl-D-glutamate => UDP-N-acetylmuramoyl-L-alanyl-gamma-D-glutamyl-meso-2,6-diaminopimelate. ATP + UDP-N-acetylmuramoyl-L-alanyl-D-glutamate + meso-2,6-Diaminoheptanedioate <=> ADP + Orthophosphate + UDP-N-acetylmuramoyl-L-alanyl-gamma-D-glutamyl-meso-2,6-diaminopimelate (R02788, EC 6.3.2.13). Catalysed by UDP-N-acetylmuramoyl-L-alanyl-D-glutamate--2,6-diaminopimelate ligase: PverR02_04990.
* UDP-N-acetylmuramoyl-L-alanyl-gamma-D-glutamyl-meso-2,6-diaminopimelate + D-Alanyl-D-alanine => UDP-N-acetylmuramoyl-L-alanyl-D-glutamyl-6-carboxy-L-lysyl-D-alanyl-D-alanine. ATP + UDP-N-acetylmuramoyl-L-alanyl-gamma-D-glutamyl-meso-2,6-diaminopimelate + D-Alanyl-D-alanine <=> ADP + Orthophosphate + UDP-N-acetylmuramoyl-L-alanyl-D-glutamyl-6-carboxy-L-lysyl-D-alanyl-D-alanine (R04617, EC 6.3.2.10). Catalysed by UDP-N-acetylmuramoyl-tripeptide--D-alanyl-D-alanine ligase: PverR02_04995.
* UDP-N-acetylmuramoyl-L-alanyl-D-glutamyl-6-carboxy-L-lysyl-D-alanyl-D-alanine + di-trans,poly-cis-Undecaprenyl phosphate => Undecaprenyl-diphospho-N-acetylmuramoyl-L-alanyl-D-glutamyl-meso-2,6-diaminopimeloyl-D-alanyl-D-alanine. UDP-N-acetylmuramoyl-L-alanyl-D-glutamyl-6-carboxy-L-lysyl-D-alanyl-D-alanine + di-trans,poly-cis-Undecaprenyl phosphate <=> UMP + Undecaprenyl-diphospho-N-acetylmuramoyl-L-alanyl-D-glutamyl-meso-2,6-diaminopimeloyl-D-alanyl-D-alanine (R05630, EC 2.7.8.13). Catalysed by phospho-N-acetylmuramoyl-pentapeptide-transferase: PverR02_05000.
* Undecaprenyl-diphospho-N-acetylmuramoyl-L-alanyl-D-glutamyl-meso-2,6-diaminopimeloyl-D-alanyl-D-alanine => Undecaprenyl-diphospho-N-acetylmuramoyl-(N-acetylglucosamine)-L-alanyl-D-glutamyl-meso-2,6-diaminopimeloyl-D-alanyl-D-alanine. Undecaprenyl-diphospho-N-acetylmuramoyl-L-alanyl-D-glutamyl-meso-2,6-diaminopimeloyl-D-alanyl-D-alanine + UDP-N-acetyl-alpha-D-glucosamine <=> Undecaprenyl-diphospho-N-acetylmuramoyl-(N-acetylglucosamine)-L-alanyl-D-glutamyl-meso-2,6-diaminopimeloyl-D-alanyl-D-alanine + UDP (R05032, EC 2.4.1.227). Catalysed by UDP-N-acetylglucosamine--N-acetylmuramyl-(pentapeptide) pyrophosphoryl-undecaprenol N-acetylglucosamine transferase: PverR02_05015.
* UDP-N-acetyl-3-(1-carboxyvinyl)-D-glucosamine => UDP-N-acetylmuramate. UDP-N-acetylmuramate + NADP+ <=> UDP-N-acetyl-3-(1-carboxyvinyl)-D-glucosamine + NADPH + H+ (R03192, EC 1.3.1.98). Catalysed by UDP-N-acetylmuramate dehydrogenase: PverR02_19165.
* D-Alanine <=> D-Alanyl-D-alanine. ATP + 2 D-Alanine <=> ADP + Orthophosphate + D-Alanyl-D-alanine (R01150, EC 6.3.2.4). Catalysed by D-alanine-D-alanine ligase: PverR02_05025, PverR02_03480.
* trans,trans-Farnesyl diphosphate => di-trans,poly-cis-Undecaprenyl diphosphate. trans,trans-Farnesyl diphosphate + 8 Isopentenyl diphosphate <=> di-trans,poly-cis-Undecaprenyl diphosphate + 8 Diphosphate (R06447, EC 2.5.1.31). Catalysed by undecaprenyl diphosphate synthase: PverR02_06600.
* di-trans,poly-cis-Undecaprenyl diphosphate => di-trans,poly-cis-Undecaprenyl phosphate. di-trans,poly-cis-Undecaprenyl diphosphate + H2O <=> di-trans,poly-cis-Undecaprenyl phosphate + Orthophosphate (R05627, EC 3.6.1.27). Catalysed by undecaprenyl-diphosphatase: PverR02_18960, PverR02_14060.

## Other genes on the map
* PverR02_29605: monofunctional biosynthetic peptidoglycan transglycosylase [K03814; EC 2.4.99.28]
* PverR02_02095: peptidase [K05366; EC 2.4.99.28, 3.4.16.4]
* PverR02_26630: penicillin-binding protein 1B [K05365; EC 2.4.99.28, 3.4.16.4]
* PverR02_03170: penicillin-binding protein 1C [K05367; EC 2.4.99.28]
* PverR02_31275: penicillin-binding protein 1C [K05367; EC 2.4.99.28]
* PverR02_10235: penicillin-binding protein 2 [K05515; EC 3.4.16.4]
* PverR02_27760: penicillin-binding protein 2 [K05515; EC 3.4.16.4]
* PverR02_04985: cell division protein [K03587; EC 3.4.16.4]
* PverR02_27740: serine-type D-Ala-D-Ala carboxypeptidase [K07258; EC 3.4.16.4]
* PverR02_23365: D-alanyl-D-alanine carboxypeptidase/D-alanyl-D-alanine-endopeptidase [K07259; EC 3.4.16.4, 3.4.21.-]
* PverR02_05390: D-alanyl-D-alanine carboxypeptidase/D-alanyl-D-alanine-endopeptidase [K07259; EC 3.4.16.4, 3.4.21.-]

## Compounds on the reference map, across all species
UDP-N-acetyl-alpha-D-glucosamine; D-Alanine; trans,trans-Farnesyl diphosphate; UDP-N-acetylmuramoyl-L-alanyl-D-glutamate; D-Alanyl-D-alanine; UDP-N-acetylmuramate; UDP-N-acetylmuramoyl-L-alanine; di-trans,poly-cis-Undecaprenyl diphosphate; UDP-N-acetyl-3-(1-carboxyvinyl)-D-glucosamine; UDPMurNAc(oyl-L-Ala-D-gamma-Glu-L-Lys-D-Ala-D-Ala); MurAc(oyl-L-Ala-D-gamma-Glu-L-Lys-D-Ala-D-Ala)-diphospho-undecaprenol; UDP-N-acetylmuramoyl-L-alanyl-gamma-D-glutamyl-meso-2,6-diaminopimelate; UDP-N-acetylmuramoyl-L-alanyl-D-glutamyl-6-carboxy-L-lysyl-D-alanyl-D-alanine; UDP-N-acetylmuramoyl-L-alanyl-gamma-D-glutamyl-L-lysine; Undecaprenyl-diphospho-N-acetylmuramoyl-(N-acetylglucosamine)-L-alanyl-gamma-D-glutamyl-L-lysyl-D-alanyl-D-alanine; Undecaprenyl-diphospho-N-acetylmuramoyl-(N-acetylglucosamine)-L-alanyl-D-isoglutaminyl-L-lysyl-D-alanyl-D-alanine; Undecaprenyl-diphospho-N-acetylmuramoyl-(N-acetylglucosamine)-L-alanyl-D-isoglutaminyl-L-lysyl-(glycyl)5-D-alanyl-D-alanine; Crosslinked peptidoglycan; Undecaprenyl-diphospho-N-acetylmuramoyl-L-alanyl-D-glutamyl-meso-2,6-diaminopimeloyl-D-alanyl-D-alanine; Undecaprenyl-diphospho-N-acetylmuramoyl-(N-acetylglucosamine)-L-alanyl-D-glutamyl-meso-2,6-diaminopimeloyl-D-alanyl-D-alanine; Undecaprenyl-diphospho-N-acetylmuramoyl-(N-acetylglucosamine)-L-alanyl-D-isoglutaminyl-L-lysyl-(glycyl)-D-alanyl-D-alanine; Undecaprenyl-diphospho-N-acetylmuramoyl-(N-acetylglucosamine)-L-alanyl-D-isoglutaminyl-L-lysyl-(glycyl)3-D-alanyl-D-alanine; Undecaprenyl-diphospho-N-acetylmuramoyl-(N-acetylglucosamine)-L-alanyl-gamma-D-glutamyl-L-lysyl-(L-alanyl-L-alanyl)-D-alanyl-D-alanine; Undecaprenyl-diphospho-N-acetylmuramoyl-(N-acetylglucosamine)-L-alanyl-gamma-D-glutamyl-L-lysyl-(L-alanyl)-D-alanyl-D-alanine; di-trans,poly-cis-Undecaprenyl phosphate; di-trans,poly-cis-Undecaprenol; UDP-N-acetyl-alpha-D-muramoyl-L-alanyl-L-glutamate

This pathway is Peptidoglycan biosynthesis - Pseudomonas veronii.
KEGG pathway pvr00550
Class: Metabolism > Glycan biosynthesis and metabolism

Peptidoglycan is a macromolecule made of long aminosugar strands cross-linked by short peptides. It forms the cell wall in bacteria surrounding the cytoplasmic membrane. The glycan strands are typically comprised of repeating N-acetylglucosamine (GlcNAc) and N-acetylmuramic acid (MurNAc) disaccharides. Each MurNAc is linked to a peptide of three to five amino acid residues. Disaccharide subunits are first assembled on the cytoplasmic side of the bacterial membrane on a polyisoprenoid anchor (lipid I and II). Polymerization of disaccharide subunits by transglycosylases and cross-linking of glycan strands by transpeptidases occur on the other side of the membrane. Bacterial cell wall biosynthesis inhibitors form a major class of antibiotics.

## Related pathways
* D-Amino acid metabolism; Amino sugar and nucleotide sugar metabolism; Terpenoid backbone biosynthesis
